Pathway: Histidine metabolism - Massilia violaceinigra
KEGG pathway mass00340
Organism: Massilia violaceinigra (Prokaryotes > Bacteria > Betaproteobacteria > Massilia)
Projected from a reference pathway through KEGG orthologs, so not all of it need apply to this organism.
Only part of this genome's gene assignments is listed here.
Class: Metabolism > Amino acid metabolism

Reactions
- 5-(5-Phospho-D-ribosylaminoformimino)-1-(5-phosphoribosyl)-imidazole-4-carboxamide <=> N-(5'-Phospho-D-1'-ribulosylformimino)-5-amino-1-(5''-phospho-D-ribosyl)-4-imidazolecarboxamide (R04640, EC 5.3.1.16). Catalysed by phosphoribosylformimino-5-aminoimidazole carboxamide ribotide isomerase: hisA (CR152_00920).
- L-Histidinol => L-Histidinal. L-Histidinol + NAD+ <=> L-Histidinal + NADH + H+ (R03012, EC 1.1.1.23). Catalysed by histidinol dehydrogenase: hisD (CR152_00945).
- L-Histidinal => L-Histidine. L-Histidinal + H2O + NAD+ <=> L-Histidine + NADH + H+ (R01163, EC 1.1.1.23). Catalysed by histidinol dehydrogenase: hisD.
- L-Histidine => Urocanate. L-Histidine <=> Urocanate + Ammonia (R01168, EC 4.3.1.3). Catalysed by histidine ammonia-lyase: CR152_20630.
- N-Formyl-L-glutamate => L-Glutamate. N-Formyl-L-glutamate + H2O <=> Formate + L-Glutamate (R00525, EC 3.5.1.68). Catalysed by N-formylglutamate deformylase: hutG (CR152_11745).
- L-Glutamate + L-Cysteine => gamma-L-Glutamyl-L-cysteine. ATP + L-Glutamate + L-Cysteine <=> ADP + Orthophosphate + gamma-L-Glutamyl-L-cysteine (R00894, EC 6.3.2.2). Catalysed by glutamate---cysteine ligase: CR152_02465.
- L-Histidine => Hercynine. L-Histidine + 3 S-Adenosyl-L-methionine + H+ <=> Hercynine + 3 S-Adenosyl-L-homocysteine (R01169, EC 2.1.1.44). Catalysed by L-histidine Nalpha-methyltransferase: egtD (CR152_28440).

Modules complete in this genome
- Histidine biosynthesis, PRPP => histidine (M00026)
- Histidine degradation, histidine => N-formiminoglutamate => glutamate (M00045)
